One subsystem of AGORA2 Lachnospiraceae nov ERR1022431, a genome-scale metabolic model of Lachnospiraceae nov ERR1022431, version 2.01: 106 reactions and 94 genes (part 1 of 2).
Reactions are grouped by the subsystem they have in other AGORA2 strains.

reaction | equation | compartment | EC | gene rule | PMID
N-Acetyl-D-glucosamine transport via PEP:Pyr PTS | N-acetyl-D-glucosamine [extracellular] + Phosphoenolpyruvate [cytoplasm] → N-acetyl-D-glucosamine 6-phosphate(2-) [cytoplasm] + Pyruvate [cytoplasm] | several | 2.7.1.69 | ERR1022431.contigs.RAST.CDS.3722 and unknown gene and ERR1022431.contigs.RAST.CDS.2250 and unknown gene | -
acetate transporter | Acetate [extracellular] ⇌ Acetate [cytoplasm] | several | - | - | -
Adenosylcobalamin transport via ABC system | Adenosylcobalamin [extracellular] + ATP [cytoplasm] + H2O [cytoplasm] → Adenosylcobalamin [cytoplasm] + ADP [cytoplasm] + H+ [cytoplasm] + phosphate [cytoplasm] | several | - | ERR1022431.contigs.RAST.CDS.2791 and ERR1022431.contigs.RAST.CDS.2789 and ERR1022431.contigs.RAST.CDS.2790 | -
L-alanyl-L-aspartate transport via ABC system | L-alanyl-L-aspartate [extracellular] + ATP [cytoplasm] + H2O [cytoplasm] → ADP [cytoplasm] + L-alanyl-L-aspartate [cytoplasm] + H+ [cytoplasm] + phosphate [cytoplasm] | several | - | ERR1022431.contigs.RAST.CDS.2049 or ERR1022431.contigs.RAST.CDS.554 or ERR1022431.contigs.RAST.CDS.2152 or ERR1022431.contigs.RAST.CDS.1873 or ERR1022431.contigs.RAST.CDS.3436 or ERR1022431.contigs.RAST.CDS.1517 or ERR1022431.contigs.RAST.CDS.2635 or ERR1022431.contigs.RAST.CDS.2150 or ERR1022431.contigs.RAST.CDS.3438 or ERR1022431.contigs.RAST.CDS.1515 or ERR1022431.contigs.RAST.CDS.2151 or ERR1022431.contigs.RAST.CDS.3437 or ERR1022431.contigs.RAST.CDS.1518 or ERR1022431.contigs.RAST.CDS.2636 or ERR1022431.contigs.RAST.CDS.3435 or ERR1022431.contigs.RAST.CDS.1814 or ERR1022431.contigs.RAST.CDS.1475 or ERR1022431.contigs.RAST.CDS.2968 or ERR1022431.contigs.RAST.CDS.1869 or ERR1022431.contigs.RAST.CDS.1519 or ERR1022431.contigs.RAST.CDS.2050 or ERR1022431.contigs.RAST.CDS.2148 | -
L-alanyl-L-glutamine transport via ABC system | L-alanyl-L-glutamine [extracellular] + ATP [cytoplasm] + H2O [cytoplasm] → ADP [cytoplasm] + L-alanyl-L-glutamine [cytoplasm] + H+ [cytoplasm] + phosphate [cytoplasm] | several | - | ERR1022431.contigs.RAST.CDS.3436 or ERR1022431.contigs.RAST.CDS.1517 or ERR1022431.contigs.RAST.CDS.2635 or ERR1022431.contigs.RAST.CDS.1873 or ERR1022431.contigs.RAST.CDS.554 or ERR1022431.contigs.RAST.CDS.2152 or ERR1022431.contigs.RAST.CDS.2049 or ERR1022431.contigs.RAST.CDS.3438 or ERR1022431.contigs.RAST.CDS.2150 or ERR1022431.contigs.RAST.CDS.1515 or ERR1022431.contigs.RAST.CDS.2636 or ERR1022431.contigs.RAST.CDS.3437 or ERR1022431.contigs.RAST.CDS.1518 or ERR1022431.contigs.RAST.CDS.2151 or ERR1022431.contigs.RAST.CDS.1519 or ERR1022431.contigs.RAST.CDS.2148 or ERR1022431.contigs.RAST.CDS.2050 or ERR1022431.contigs.RAST.CDS.1814 or ERR1022431.contigs.RAST.CDS.1475 or ERR1022431.contigs.RAST.CDS.3435 or ERR1022431.contigs.RAST.CDS.1869 or ERR1022431.contigs.RAST.CDS.2968 | -
L-alanyl-L-glutamate transport via ABC system | L-alanyl-L-glutamate [extracellular] + ATP [cytoplasm] + H2O [cytoplasm] → ADP [cytoplasm] + L-alanyl-L-glutamate [cytoplasm] + H+ [cytoplasm] + phosphate [cytoplasm] | several | - | ERR1022431.contigs.RAST.CDS.2152 or ERR1022431.contigs.RAST.CDS.554 or ERR1022431.contigs.RAST.CDS.2049 or ERR1022431.contigs.RAST.CDS.2635 or ERR1022431.contigs.RAST.CDS.3436 or ERR1022431.contigs.RAST.CDS.1517 or ERR1022431.contigs.RAST.CDS.1873 or ERR1022431.contigs.RAST.CDS.1515 or ERR1022431.contigs.RAST.CDS.2150 or ERR1022431.contigs.RAST.CDS.3438 or ERR1022431.contigs.RAST.CDS.2636 or ERR1022431.contigs.RAST.CDS.1518 or ERR1022431.contigs.RAST.CDS.3437 or ERR1022431.contigs.RAST.CDS.2151 or ERR1022431.contigs.RAST.CDS.1869 or ERR1022431.contigs.RAST.CDS.2968 or ERR1022431.contigs.RAST.CDS.1475 or ERR1022431.contigs.RAST.CDS.1814 or ERR1022431.contigs.RAST.CDS.3435 or ERR1022431.contigs.RAST.CDS.2148 or ERR1022431.contigs.RAST.CDS.2050 or ERR1022431.contigs.RAST.CDS.1519 | -
L-alanylglycine transport via ABC system | L-alanylglycine [extracellular] + ATP [cytoplasm] + H2O [cytoplasm] → ADP [cytoplasm] + L-alanylglycine [cytoplasm] + H+ [cytoplasm] + phosphate [cytoplasm] | several | - | ERR1022431.contigs.RAST.CDS.1873 or ERR1022431.contigs.RAST.CDS.1517 or ERR1022431.contigs.RAST.CDS.3436 or ERR1022431.contigs.RAST.CDS.2635 or ERR1022431.contigs.RAST.CDS.2049 or ERR1022431.contigs.RAST.CDS.2152 or ERR1022431.contigs.RAST.CDS.554 or ERR1022431.contigs.RAST.CDS.1515 or ERR1022431.contigs.RAST.CDS.2150 or ERR1022431.contigs.RAST.CDS.3438 or ERR1022431.contigs.RAST.CDS.2636 or ERR1022431.contigs.RAST.CDS.1518 or ERR1022431.contigs.RAST.CDS.3437 or ERR1022431.contigs.RAST.CDS.2151 or ERR1022431.contigs.RAST.CDS.3435 or ERR1022431.contigs.RAST.CDS.1475 or ERR1022431.contigs.RAST.CDS.1814 or ERR1022431.contigs.RAST.CDS.2968 or ERR1022431.contigs.RAST.CDS.1869 or ERR1022431.contigs.RAST.CDS.1519 or ERR1022431.contigs.RAST.CDS.2050 or ERR1022431.contigs.RAST.CDS.2148 | -
L-alanyl-L-histidine transport via ABC system | L-alanyl-L-histidine [extracellular] + ATP [cytoplasm] + H2O [cytoplasm] → ADP [cytoplasm] + L-alanyl-L-histidine [cytoplasm] + H+ [cytoplasm] + phosphate [cytoplasm] | several | - | ERR1022431.contigs.RAST.CDS.554 or ERR1022431.contigs.RAST.CDS.2152 or ERR1022431.contigs.RAST.CDS.2049 or ERR1022431.contigs.RAST.CDS.2635 or ERR1022431.contigs.RAST.CDS.1517 or ERR1022431.contigs.RAST.CDS.3436 or ERR1022431.contigs.RAST.CDS.1873 or ERR1022431.contigs.RAST.CDS.2150 or ERR1022431.contigs.RAST.CDS.3438 or ERR1022431.contigs.RAST.CDS.1515 or ERR1022431.contigs.RAST.CDS.2151 or ERR1022431.contigs.RAST.CDS.3437 or ERR1022431.contigs.RAST.CDS.1518 or ERR1022431.contigs.RAST.CDS.2636 or ERR1022431.contigs.RAST.CDS.1519 or ERR1022431.contigs.RAST.CDS.2050 or ERR1022431.contigs.RAST.CDS.2148 or ERR1022431.contigs.RAST.CDS.3435 or ERR1022431.contigs.RAST.CDS.1814 or ERR1022431.contigs.RAST.CDS.1475 or ERR1022431.contigs.RAST.CDS.2968 or ERR1022431.contigs.RAST.CDS.1869 | -
L-alanyl-L-leucine transport via ABC system | L-alanyl-L-leucine [extracellular] + ATP [cytoplasm] + H2O [cytoplasm] → ADP [cytoplasm] + L-alanyl-L-leucine [cytoplasm] + H+ [cytoplasm] + phosphate [cytoplasm] | several | - | ERR1022431.contigs.RAST.CDS.2635 or ERR1022431.contigs.RAST.CDS.3436 or ERR1022431.contigs.RAST.CDS.1517 or ERR1022431.contigs.RAST.CDS.1873 or ERR1022431.contigs.RAST.CDS.554 or ERR1022431.contigs.RAST.CDS.2152 or ERR1022431.contigs.RAST.CDS.2049 or ERR1022431.contigs.RAST.CDS.1515 or ERR1022431.contigs.RAST.CDS.3438 or ERR1022431.contigs.RAST.CDS.2150 or ERR1022431.contigs.RAST.CDS.2151 or ERR1022431.contigs.RAST.CDS.2636 or ERR1022431.contigs.RAST.CDS.3437 or ERR1022431.contigs.RAST.CDS.1518 or ERR1022431.contigs.RAST.CDS.3435 or ERR1022431.contigs.RAST.CDS.1475 or ERR1022431.contigs.RAST.CDS.1814 or ERR1022431.contigs.RAST.CDS.2968 or ERR1022431.contigs.RAST.CDS.1869 or ERR1022431.contigs.RAST.CDS.1519 or ERR1022431.contigs.RAST.CDS.2050 or ERR1022431.contigs.RAST.CDS.2148 | -
L-alanyl-L-threonine transport via ABC system | L-alanyl-L-threonine [extracellular] + ATP [cytoplasm] + H2O [cytoplasm] → ADP [cytoplasm] + L-alanyl-L-threonine [cytoplasm] + H+ [cytoplasm] + phosphate [cytoplasm] | several | - | ERR1022431.contigs.RAST.CDS.2049 or ERR1022431.contigs.RAST.CDS.2152 or ERR1022431.contigs.RAST.CDS.554 or ERR1022431.contigs.RAST.CDS.1873 or ERR1022431.contigs.RAST.CDS.3436 or ERR1022431.contigs.RAST.CDS.1517 or ERR1022431.contigs.RAST.CDS.2635 or ERR1022431.contigs.RAST.CDS.2150 or ERR1022431.contigs.RAST.CDS.3438 or ERR1022431.contigs.RAST.CDS.1515 or ERR1022431.contigs.RAST.CDS.3437 or ERR1022431.contigs.RAST.CDS.1518 or ERR1022431.contigs.RAST.CDS.2636 or ERR1022431.contigs.RAST.CDS.2151 or ERR1022431.contigs.RAST.CDS.3435 or ERR1022431.contigs.RAST.CDS.1475 or ERR1022431.contigs.RAST.CDS.1814 or ERR1022431.contigs.RAST.CDS.2968 or ERR1022431.contigs.RAST.CDS.1869 or ERR1022431.contigs.RAST.CDS.1519 or ERR1022431.contigs.RAST.CDS.2050 or ERR1022431.contigs.RAST.CDS.2148 | -
L-Alanine Reversible Transport via Proton Symport | L-alanine [extracellular] + H+ [extracellular] ⇌ L-alanine [cytoplasm] + H+ [cytoplasm] | several | - | ERR1022431.contigs.RAST.CDS.2800 | -
arbutin transport via PEP:Pyr PTS | Arbutin [extracellular] + Phosphoenolpyruvate [cytoplasm] → Arbutin 6-phosphate [cytoplasm] + Pyruvate [cytoplasm] | several | - | unknown gene and ERR1022431.contigs.RAST.CDS.3722 and unknown genes and ERR1022431.contigs.RAST.CDS.2250 | -
L-arabinose transport via ABC system | L-arabinose [extracellular] + ATP [cytoplasm] + H2O [cytoplasm] → ADP [cytoplasm] + L-arabinose [cytoplasm] + H+ [cytoplasm] + phosphate [cytoplasm] | several | 3.6.3.17 | ((ERR1022431.contigs.RAST.CDS.225 or ERR1022431.contigs.RAST.CDS.1991 or ERR1022431.contigs.RAST.CDS.57) and (ERR1022431.contigs.RAST.CDS.1989 or ERR1022431.contigs.RAST.CDS.223) and (ERR1022431.contigs.RAST.CDS.1990 or ERR1022431.contigs.RAST.CDS.1850 or ERR1022431.contigs.RAST.CDS.58 or ERR1022431.contigs.RAST.CDS.224)) or ERR1022431.contigs.RAST.CDS.1901 | -
arsenobetaine transport in via proton symport | Arsenobetaine [extracellular] + H+ [extracellular] ⇌ Arsenobetaine [cytoplasm] + H+ [cytoplasm] | several | - | ERR1022431.contigs.RAST.CDS.1230 | -
Biotin transport via ABC system | ATP [cytoplasm] + Biotin [extracellular] + H2O [cytoplasm] → ADP [cytoplasm] + Biotin [cytoplasm] + H+ [cytoplasm] + phosphate [cytoplasm] | several | - | ERR1022431.contigs.RAST.CDS.631 or ERR1022431.contigs.RAST.CDS.2030 | -
Calcium transport via proton antiport, irreversible | calcium(2+) [extracellular] + H+ [cytoplasm] → calcium(2+) [cytoplasm] + H+ [extracellular] | several | - | - | -
Cob(1)alamin transport via ABC system | ATP [cytoplasm] + Cob(I)alamin [extracellular] + H2O [cytoplasm] → ADP [cytoplasm] + Cob(I)alamin [cytoplasm] + H+ [cytoplasm] + phosphate [cytoplasm] | several | 3.6.3.33 | ERR1022431.contigs.RAST.CDS.2790 and ERR1022431.contigs.RAST.CDS.2791 and unknown gene and ERR1022431.contigs.RAST.CDS.2789 | -
Cob(II)alamin transport via ABC system | ATP [cytoplasm] + Cob(II)alamin [extracellular] + H2O [cytoplasm] → ADP [cytoplasm] + Cob(II)alamin [cytoplasm] + H+ [cytoplasm] + phosphate [cytoplasm] | several | - | ERR1022431.contigs.RAST.CDS.2789 and ERR1022431.contigs.RAST.CDS.2791 and ERR1022431.contigs.RAST.CDS.2790 | -
cadmium transport out via ABC system | ATP [cytoplasm] + Cadmium [cytoplasm] + H2O [cytoplasm] → ADP [cytoplasm] + Cadmium [extracellular] + H+ [cytoplasm] + phosphate [cytoplasm] | several | 3.6.3.3, 3.6.3.46 | ERR1022431.contigs.RAST.CDS.3495 or ERR1022431.contigs.RAST.CDS.3797 or ERR1022431.contigs.RAST.CDS.1857 | -
cadmium transport out via antiport, reversible | Cadmium [cytoplasm] + H+ [extracellular] + potassium [extracellular] ⇌ Cadmium [extracellular] + H+ [cytoplasm] + potassium [cytoplasm] | several | - | ERR1022431.contigs.RAST.CDS.1123 | -
potassium transport via uniport reversible (facilitated diffusion) | potassium [extracellular] ⇌ potassium [cytoplasm] | several | - | - | -
potassium proton antiporter irreversible | H+ [extracellular] + potassium [cytoplasm] → H+ [cytoplasm] + potassium [extracellular] | several | - | ERR1022431.contigs.RAST.CDS.3278 or ERR1022431.contigs.RAST.CDS.3249 or ERR1022431.contigs.RAST.CDS.2123 or ERR1022431.contigs.RAST.CDS.2122 or ERR1022431.contigs.RAST.CDS.3248 or ERR1022431.contigs.RAST.CDS.3277 | -
Zinc transport out via antiport | H+ [extracellular] + potassium [extracellular] + Zinc [cytoplasm] ⇌ H+ [cytoplasm] + potassium [cytoplasm] + Zinc [extracellular] | several | - | ERR1022431.contigs.RAST.CDS.1123 | -
L-cysteinylglycine transport via ABC system | ATP [cytoplasm] + L-cysteinylglycine [extracellular] + H2O [cytoplasm] → ADP [cytoplasm] + L-cysteinylglycine [cytoplasm] + H+ [cytoplasm] + phosphate [cytoplasm] | several | - | ERR1022431.contigs.RAST.CDS.1873 or ERR1022431.contigs.RAST.CDS.1517 or ERR1022431.contigs.RAST.CDS.3436 or ERR1022431.contigs.RAST.CDS.2635 or ERR1022431.contigs.RAST.CDS.2049 or ERR1022431.contigs.RAST.CDS.554 or ERR1022431.contigs.RAST.CDS.2152 or ERR1022431.contigs.RAST.CDS.2150 or ERR1022431.contigs.RAST.CDS.3438 or ERR1022431.contigs.RAST.CDS.1515 or ERR1022431.contigs.RAST.CDS.3437 or ERR1022431.contigs.RAST.CDS.1518 or ERR1022431.contigs.RAST.CDS.2636 or ERR1022431.contigs.RAST.CDS.2151 or ERR1022431.contigs.RAST.CDS.1869 or ERR1022431.contigs.RAST.CDS.2968 or ERR1022431.contigs.RAST.CDS.1814 or ERR1022431.contigs.RAST.CDS.1475 or ERR1022431.contigs.RAST.CDS.3435 or ERR1022431.contigs.RAST.CDS.2148 or ERR1022431.contigs.RAST.CDS.2050 or ERR1022431.contigs.RAST.CDS.1519 | -
CO2 Transporter via Diffusion | CO2 [extracellular] ⇌ CO2 [cytoplasm] | several | - | - | -
cobalt transport in/out via permease (no H+) | Co2+ [cytoplasm] ⇌ Co2+ [extracellular] | several | - | ERR1022431.contigs.RAST.CDS.3752 or ERR1022431.contigs.RAST.CDS.1009 | -
chromate transport out via proton antiport | chromate [cytoplasm] + H+ [extracellular] ⇌ chromate [extracellular] + H+ [cytoplasm] | several | - | ERR1022431.contigs.RAST.CDS.647 or ERR1022431.contigs.RAST.CDS.646 | -
cytosine transport in via proton symport | cytosine [extracellular] + H+ [extracellular] → cytosine [cytoplasm] + H+ [cytoplasm] | several | - | unknown gene and ERR1022431.contigs.RAST.CDS.2935 | -
D-Alanine Transport via Proton Symport | D-alanine [extracellular] + H+ [extracellular] ⇌ D-alanine [cytoplasm] + H+ [cytoplasm] | several | - | ERR1022431.contigs.RAST.CDS.2800 | -
M-diaminopimelic acid ABC transport | meso-2,6-Diaminoheptanedioate [extracellular] + ATP [cytoplasm] + H2O [cytoplasm] → meso-2,6-Diaminoheptanedioate [cytoplasm] + ADP [cytoplasm] + H+ [cytoplasm] + phosphate [cytoplasm] | several | - | - | -
Dextrin uptake via ABC transporter | ATP [cytoplasm] + Dextrin [extracellular] + H2O [cytoplasm] → ADP [cytoplasm] + Dextrin [cytoplasm] + H+ [cytoplasm] + phosphate [cytoplasm] | several | - | - | -
D-Lactate Transport via Proton Symport | H+ [extracellular] + D-lactate [extracellular] ⇌ H+ [cytoplasm] + D-lactate [cytoplasm] | several | - | - | -
iron (II) transport via ABC system | ATP [cytoplasm] + Fe2+ [extracellular] + H2O [cytoplasm] → ADP [cytoplasm] + Fe2+ [cytoplasm] + H+ [cytoplasm] + phosphate [cytoplasm] | several | - | ERR1022431.contigs.RAST.CDS.3491 or ERR1022431.contigs.RAST.CDS.435 or ERR1022431.contigs.RAST.CDS.1523 | -
iron (III) transport via ABC system | ATP [cytoplasm] + Fe3+ [extracellular] + H2O [cytoplasm] → ADP [cytoplasm] + Fe3+ [cytoplasm] + H+ [cytoplasm] + phosphate [cytoplasm] | several | 3.6.3.30 | - | -
Folate Transport via Proton Symport | Folate [extracellular] + H+ [extracellular] ⇌ Folate [cytoplasm] + H+ [cytoplasm] | several | - | - | -
formate transport in via proton symport | Formate [extracellular] + H+ [extracellular] ⇌ Formate [cytoplasm] + H+ [cytoplasm] | several | - | ERR1022431.contigs.RAST.CDS.2033 | -
D-fructose transport via PEP:Pyr PTS | D-Fructose [extracellular] + Phosphoenolpyruvate [cytoplasm] → D-Fructose 1-phosphate [cytoplasm] + Pyruvate [cytoplasm] | several | - | unknown gene and ERR1022431.contigs.RAST.CDS.2250 and unknown gene and ERR1022431.contigs.RAST.CDS.3722 and unknown gene | -
Galactitol transport via PEP:Pyr PTS | galactitol [extracellular] + Phosphoenolpyruvate [cytoplasm] → Galactitol 1-phosphate [cytoplasm] + Pyruvate [cytoplasm] | several | - | ERR1022431.contigs.RAST.CDS.3722 and unknown gene and ERR1022431.contigs.RAST.CDS.2250 and unknown genes | -
D-galactose transport via ABC system | ATP [cytoplasm] + D-Galactose [extracellular] + H2O [cytoplasm] → ADP [cytoplasm] + D-Galactose [cytoplasm] + H+ [cytoplasm] + phosphate [cytoplasm] | several | 3.6.3.17 | - | -
D-glucosamine transport via PEP:Pyr PTS | D-Glucosamine [extracellular] + Phosphoenolpyruvate [cytoplasm] → D-Glucosamine 6-phosphate [cytoplasm] + Pyruvate [cytoplasm] | several | - | ERR1022431.contigs.RAST.CDS.3722 and ERR1022431.contigs.RAST.CDS.2250 | -
D-glucose transport via ABC system | ATP [cytoplasm] + D-glucose [extracellular] + H2O [cytoplasm] → ADP [cytoplasm] + D-glucose [cytoplasm] + H+ [cytoplasm] + phosphate [cytoplasm] | several | 3.6.3.17 | ((ERR1022431.contigs.RAST.CDS.225 or ERR1022431.contigs.RAST.CDS.57 or ERR1022431.contigs.RAST.CDS.1991) and (ERR1022431.contigs.RAST.CDS.1990 or ERR1022431.contigs.RAST.CDS.58 or ERR1022431.contigs.RAST.CDS.1850 or ERR1022431.contigs.RAST.CDS.224) and (ERR1022431.contigs.RAST.CDS.223 or ERR1022431.contigs.RAST.CDS.1989)) or ERR1022431.contigs.RAST.CDS.1901 | -
D-glucose transport via PEP:Pyr PTS | D-glucose [extracellular] + Phosphoenolpyruvate [cytoplasm] → D-Glucose 6-phosphate [cytoplasm] + Pyruvate [cytoplasm] | several | - | unknown gene and ERR1022431.contigs.RAST.CDS.2250 and unknown gene and ERR1022431.contigs.RAST.CDS.3722 and unknown gene | -
L-glutamine transport via ABC system | ATP [cytoplasm] + L-glutamine [extracellular] + H2O [cytoplasm] → ADP [cytoplasm] + L-glutamine [cytoplasm] + H+ [cytoplasm] + phosphate [cytoplasm] | several | 3.6.3.21 | unknown genes and ERR1022431.contigs.RAST.CDS.758 | -
L-glutamate transport via proton symport, reversible | L-glutamate [extracellular] + H+ [extracellular] ⇌ L-glutamate [cytoplasm] + H+ [cytoplasm] | several | - | ERR1022431.contigs.RAST.CDS.1508 | -
Glycyl-L-asparagine transport via ABC system | ATP [cytoplasm] + Glycyl-L-asparagine [extracellular] + H2O [cytoplasm] → ADP [cytoplasm] + Glycyl-L-asparagine [cytoplasm] + H+ [cytoplasm] + phosphate [cytoplasm] | several | - | ERR1022431.contigs.RAST.CDS.2635 or ERR1022431.contigs.RAST.CDS.1517 or ERR1022431.contigs.RAST.CDS.3436 or ERR1022431.contigs.RAST.CDS.1873 or ERR1022431.contigs.RAST.CDS.554 or ERR1022431.contigs.RAST.CDS.2152 or ERR1022431.contigs.RAST.CDS.2049 or ERR1022431.contigs.RAST.CDS.2150 or ERR1022431.contigs.RAST.CDS.3438 or ERR1022431.contigs.RAST.CDS.1515 or ERR1022431.contigs.RAST.CDS.2636 or ERR1022431.contigs.RAST.CDS.1518 or ERR1022431.contigs.RAST.CDS.3437 or ERR1022431.contigs.RAST.CDS.2151 or ERR1022431.contigs.RAST.CDS.1519 or ERR1022431.contigs.RAST.CDS.2050 or ERR1022431.contigs.RAST.CDS.2148 or ERR1022431.contigs.RAST.CDS.3435 or ERR1022431.contigs.RAST.CDS.1814 or ERR1022431.contigs.RAST.CDS.1475 or ERR1022431.contigs.RAST.CDS.2968 or ERR1022431.contigs.RAST.CDS.1869 | -
Glycyl-L-aspartate transport via ABC system | ATP [cytoplasm] + Glycyl-L-aspartate [extracellular] + H2O [cytoplasm] → ADP [cytoplasm] + Glycyl-L-aspartate [cytoplasm] + H+ [cytoplasm] + phosphate [cytoplasm] | several | - | ERR1022431.contigs.RAST.CDS.2152 or ERR1022431.contigs.RAST.CDS.554 or ERR1022431.contigs.RAST.CDS.2049 or ERR1022431.contigs.RAST.CDS.1517 or ERR1022431.contigs.RAST.CDS.3436 or ERR1022431.contigs.RAST.CDS.2635 or ERR1022431.contigs.RAST.CDS.1873 or ERR1022431.contigs.RAST.CDS.1515 or ERR1022431.contigs.RAST.CDS.2150 or ERR1022431.contigs.RAST.CDS.3438 or ERR1022431.contigs.RAST.CDS.2636 or ERR1022431.contigs.RAST.CDS.1518 or ERR1022431.contigs.RAST.CDS.3437 or ERR1022431.contigs.RAST.CDS.2151 or ERR1022431.contigs.RAST.CDS.2968 or ERR1022431.contigs.RAST.CDS.1869 or ERR1022431.contigs.RAST.CDS.3435 or ERR1022431.contigs.RAST.CDS.1814 or ERR1022431.contigs.RAST.CDS.1475 or ERR1022431.contigs.RAST.CDS.2050 or ERR1022431.contigs.RAST.CDS.2148 or ERR1022431.contigs.RAST.CDS.1519 | -
Glycine betaine transport via proton symport, reversible | glycine betaine [extracellular] + H+ [extracellular] ⇌ glycine betaine [cytoplasm] + H+ [cytoplasm] | several | - | ERR1022431.contigs.RAST.CDS.1230 | -
sn-Glycerol 3-phosphate transport via ABC system | ATP [cytoplasm] + Glycerol 3-phosphate [extracellular] + H2O [cytoplasm] → ADP [cytoplasm] + Glycerol 3-phosphate [cytoplasm] + H+ [cytoplasm] + phosphate [cytoplasm] | several | 3.6.3.20 | ERR1022431.contigs.RAST.CDS.2769 | -
glycerol-3-phosphate transport in via proton symport | Glycerol 3-phosphate [extracellular] + H+ [extracellular] ⇌ Glycerol 3-phosphate [cytoplasm] + H+ [cytoplasm] | several | - | ERR1022431.contigs.RAST.CDS.582 | -
Gly-Cys ABC transporter | ATP [cytoplasm] + Gly-Cys [extracellular] + H2O [cytoplasm] → ADP [cytoplasm] + Gly-Cys [cytoplasm] + H+ [cytoplasm] + phosphate [cytoplasm] | several | - | ERR1022431.contigs.RAST.CDS.1517 or ERR1022431.contigs.RAST.CDS.3436 or ERR1022431.contigs.RAST.CDS.2635 or ERR1022431.contigs.RAST.CDS.1873 or ERR1022431.contigs.RAST.CDS.2152 or ERR1022431.contigs.RAST.CDS.554 or ERR1022431.contigs.RAST.CDS.2049 or ERR1022431.contigs.RAST.CDS.2150 or ERR1022431.contigs.RAST.CDS.3438 or ERR1022431.contigs.RAST.CDS.1515 or ERR1022431.contigs.RAST.CDS.2636 or ERR1022431.contigs.RAST.CDS.3437 or ERR1022431.contigs.RAST.CDS.1518 or ERR1022431.contigs.RAST.CDS.2151 or ERR1022431.contigs.RAST.CDS.3435 or ERR1022431.contigs.RAST.CDS.1814 or ERR1022431.contigs.RAST.CDS.1475 or ERR1022431.contigs.RAST.CDS.2968 or ERR1022431.contigs.RAST.CDS.1869 or ERR1022431.contigs.RAST.CDS.1519 or ERR1022431.contigs.RAST.CDS.2050 or ERR1022431.contigs.RAST.CDS.2148 | -

Subsystem: Transport, extracellular